Organism: Malus domestica
Source: PlantRegMap
Method: promoter scan with the factor's binding motif, no further support

Genes with the motif in their promoter (424):
MDP0000010661, MDP0000018128, MDP0000047696, MDP0000119793, MDP0000121898, MDP0000122676, MDP0000122685, MDP0000122920, MDP0000123446, MDP0000124204, MDP0000125860, MDP0000126300, MDP0000127095, MDP0000127659, MDP0000127896, MDP0000127915, MDP0000129192, MDP0000129830, MDP0000130520, MDP0000131213, MDP0000134573, MDP0000135184, MDP0000136869, MDP0000137492, MDP0000139307,
MDP0000141165, MDP0000141754, MDP0000141908, MDP0000142484, MDP0000142541, MDP0000143909, MDP0000144448, MDP0000144864, MDP0000145847, MDP0000146926, MDP0000147492, MDP0000147935, MDP0000148401, MDP0000148722, MDP0000148808, MDP0000151435, MDP0000151484, MDP0000152259, MDP0000152774, MDP0000152807, MDP0000153101, MDP0000153680, MDP0000154789, MDP0000154855, MDP0000155004,
MDP0000155201, MDP0000155481, MDP0000155522, MDP0000155918, MDP0000156057, MDP0000156675, MDP0000158770, MDP0000159463, MDP0000159583, MDP0000160859, MDP0000161897, MDP0000162032, MDP0000162266, MDP0000162788, MDP0000163757, MDP0000165214, MDP0000166195, MDP0000169641, MDP0000169677, MDP0000170635, MDP0000172124, MDP0000172376, MDP0000172840, MDP0000173608, MDP0000174157,
MDP0000175065, MDP0000175088, MDP0000175247, MDP0000177588, MDP0000177744, MDP0000179339, MDP0000179536, MDP0000180148, MDP0000180890, MDP0000181342, MDP0000181401, MDP0000182392, MDP0000184045, MDP0000184052, MDP0000187194, MDP0000187308, MDP0000188174, MDP0000189036, MDP0000189041, MDP0000189790, MDP0000190305, MDP0000191154, MDP0000193129, MDP0000193465, MDP0000196266,
MDP0000196384, MDP0000197610, MDP0000197812, MDP0000198420, MDP0000199149, MDP0000200564, MDP0000200756, MDP0000201642, MDP0000202888, MDP0000203385, MDP0000205158, MDP0000207002, MDP0000207933, MDP0000208280, MDP0000209015, MDP0000209512, MDP0000209665, MDP0000210698, MDP0000211356, MDP0000211947, MDP0000211981, MDP0000212032, MDP0000212860, MDP0000214875, MDP0000215297,
MDP0000216180, MDP0000217098, MDP0000217290, MDP0000217310, MDP0000218305, MDP0000218992, MDP0000219560, MDP0000219689, MDP0000222039, MDP0000222202, MDP0000222217, MDP0000222593, MDP0000223147, MDP0000224754, MDP0000225446, MDP0000226074, MDP0000227442, MDP0000228483, MDP0000228872, MDP0000229588, MDP0000230980, MDP0000232022, MDP0000232426, MDP0000233540, MDP0000233614,
MDP0000234557, MDP0000234973, MDP0000235029, MDP0000235548, MDP0000236298, MDP0000237525, MDP0000237605, MDP0000238103, MDP0000238419, MDP0000240062, MDP0000240378, MDP0000240669, MDP0000240723, MDP0000243151, MDP0000243152, MDP0000243156, MDP0000243227, MDP0000243873, MDP0000244366, MDP0000246286, MDP0000246354, MDP0000247518, MDP0000247791, MDP0000249275, MDP0000249285,
MDP0000249417, MDP0000251484, MDP0000251923, MDP0000252490, MDP0000253547, MDP0000253721, MDP0000255160, MDP0000255969, MDP0000256142, MDP0000256347, MDP0000256354, MDP0000257406, MDP0000257598, MDP0000257707, MDP0000257892, MDP0000258829, MDP0000259683, MDP0000260326, MDP0000260790, MDP0000261872, MDP0000262762, MDP0000262905, MDP0000265239, MDP0000265372, MDP0000265644,
MDP0000265859, MDP0000266241, MDP0000266665, MDP0000267664, MDP0000269546, MDP0000270723, MDP0000271981, MDP0000273981, MDP0000277451, MDP0000279024, MDP0000279093, MDP0000279958, MDP0000280835, MDP0000280968, MDP0000281632, MDP0000283274, MDP0000284479, MDP0000285085, MDP0000285242, MDP0000285628, MDP0000285880, MDP0000286507, MDP0000287154, MDP0000288445, MDP0000288446,
MDP0000289665, MDP0000290088, MDP0000291063, MDP0000291200, MDP0000292496, MDP0000292914, MDP0000293673, MDP0000293711, MDP0000295675, MDP0000296545, MDP0000296566, MDP0000297811, MDP0000298722, MDP0000298785, MDP0000300658, MDP0000301376, MDP0000301930, MDP0000302754, MDP0000302828, MDP0000302995, MDP0000304124, MDP0000305874, MDP0000305994, MDP0000306020, MDP0000306773,
MDP0000306801, MDP0000307335, MDP0000308588, MDP0000309622, MDP0000311280, MDP0000311284, MDP0000311929, MDP0000312626, MDP0000312701, MDP0000313413, MDP0000316600, MDP0000316675, MDP0000319193, MDP0000319772, MDP0000319942, MDP0000320438, MDP0000320480, MDP0000320684, MDP0000322650, MDP0000325742, MDP0000327459, MDP0000331219, MDP0000335055, MDP0000337705, MDP0000339174,
MDP0000341558, MDP0000341601, MDP0000342721, MDP0000344936, MDP0000344962, MDP0000350447, MDP0000352267, MDP0000353431, MDP0000356092, MDP0000357734, MDP0000357796, MDP0000358865, MDP0000359767, MDP0000363088, MDP0000372663, MDP0000373890, MDP0000379391, MDP0000382202, MDP0000383436, MDP0000386726, MDP0000388415, MDP0000390627, MDP0000393857, MDP0000394728, MDP0000394847,
MDP0000396307, MDP0000398639, MDP0000407799, MDP0000412719, MDP0000413974, MDP0000425190, MDP0000425502, MDP0000427071, MDP0000431417, MDP0000434333, MDP0000436956, MDP0000444794, MDP0000448602, MDP0000459293, MDP0000462047, MDP0000462429, MDP0000463259, MDP0000464941, MDP0000471442, MDP0000471605, MDP0000473634, MDP0000477704, MDP0000489357, MDP0000494502, MDP0000497756,
MDP0000498615, MDP0000504308, MDP0000506397, MDP0000508676, MDP0000509916, MDP0000512062, MDP0000517303, MDP0000527679, MDP0000529390, MDP0000547434, MDP0000548210, MDP0000549038, MDP0000552995, MDP0000561101, MDP0000564492, MDP0000564861, MDP0000566690, MDP0000569556, MDP0000571579, MDP0000572242, MDP0000581903, MDP0000586712, MDP0000587310, MDP0000599080, MDP0000607783,
MDP0000610238, MDP0000613462, MDP0000614281, MDP0000616781, MDP0000617609, MDP0000638263, MDP0000639570, MDP0000640764, MDP0000645887, MDP0000647267, MDP0000649664, MDP0000652722, MDP0000662303, MDP0000665532, MDP0000667928, MDP0000673363, MDP0000675937, MDP0000679280, MDP0000679401, MDP0000680893, MDP0000685661, MDP0000692823, MDP0000697264, MDP0000699864, MDP0000701887,
MDP0000702387, MDP0000726747, MDP0000728167, MDP0000737010, MDP0000740574, MDP0000743021, MDP0000746299, MDP0000746605, MDP0000749555, MDP0000755371, MDP0000762983, MDP0000766591, MDP0000768289, MDP0000772535, MDP0000780364, MDP0000791726, MDP0000796828, MDP0000800300, MDP0000807738, MDP0000819805, MDP0000826005, MDP0000827008, MDP0000828570, MDP0000829196, MDP0000836051,
MDP0000838259, MDP0000844952, MDP0000848905, MDP0000850193, MDP0000861938, MDP0000862352, MDP0000862839, MDP0000863893, MDP0000872143, MDP0000874252, MDP0000878778, MDP0000880453, MDP0000880799, MDP0000881647, MDP0000910006, MDP0000911506, MDP0000913269, MDP0000917611, MDP0000921055, MDP0000932794, MDP0000941000, MDP0000948085, MDP0000950298, MDP0000951483

Regulon: MDP0000181606 targets
